Clusters of the STRING functional association network
Organism: Puccinia coronata

MAP kinase activation, and Osmosensory signaling pathway: PCANC_27567 (Mitogen-activated protein kinase); PCANC_27479 (Uncharacterized protein); PCANC_27765 (BZIP domain-containing protein); PCANC_26626 (Uncharacterized protein); PCANC_22096 (Protein kinase domain-containing protein); PCANC_17365 (Uncharacterized protein); PCANC_14681 (Uncharacterized protein); PCANC_18005 (Protein kinase domain-containing protein); PCANC_18735 (Uncharacterized protein); PCANC_06747 (Mitogen-activated protein kinase); PCANC_16257 (Protein kinase domain-containing protein); PCANC_14821 (Uncharacterized protein); PCANC_13307 (Protein kinase domain-containing protein); PCANC_09141 (Protein kinase domain-containing protein); PCANC_08264 (Protein kinase domain-containing protein); PCANC_07351 (Uncharacterized protein); PCANC_27968 (Uncharacterized protein); PCANC_28356 (Uncharacterized protein); PCANC_24251 (Protein kinase domain-containing protein); PCANC_26187 (Uncharacterized protein); PCANC_23860 (Mitogen-activated protein kinase); PCANC_23357 (BZIP domain-containing protein); PCANC_26981 (Uncharacterized protein); PCANC_20221 (SH3 domain-containing protein); PCANC_19552 (BZIP domain-containing protein); PCANC_04557 (Protein kinase domain-containing protein); PCANC_22814 (Uncharacterized protein); PCANC_17344 (Mitogen-activated protein kinase); PCANC_17146 (Uncharacterized protein); PCANC_13172 (Uncharacterized protein); PCANC_04721 (Mitogen-activated protein kinase); PCANC_10183 (Mitogen-activated protein kinase); PCANC_08180 (Uncharacterized protein); PCANC_08443 (Protein kinase domain-containing protein); PCANC_03642 (Protein kinase domain-containing protein); PCANC_05299 (Protein kinase domain-containing protein); PCANC_02000 (Uncharacterized protein); PCANC_01541 (SH3 domain-containing protein); PCANC_03106 (Uncharacterized protein)
Activation of the AP-1 family of transcription factors, and Negative regulation of MAPK cascade: PCANC_27567 (Mitogen-activated protein kinase); PCANC_27479 (Uncharacterized protein); PCANC_27765 (BZIP domain-containing protein); PCANC_14681 (Uncharacterized protein); PCANC_18735 (Uncharacterized protein); PCANC_06747 (Mitogen-activated protein kinase); PCANC_16257 (Protein kinase domain-containing protein); PCANC_14821 (Uncharacterized protein); PCANC_13307 (Protein kinase domain-containing protein); PCANC_09141 (Protein kinase domain-containing protein); PCANC_07351 (Uncharacterized protein); PCANC_27968 (Uncharacterized protein); PCANC_28356 (Uncharacterized protein); PCANC_23860 (Mitogen-activated protein kinase); PCANC_23357 (BZIP domain-containing protein); PCANC_19552 (BZIP domain-containing protein); PCANC_22814 (Uncharacterized protein); PCANC_17344 (Mitogen-activated protein kinase); PCANC_17146 (Uncharacterized protein); PCANC_13172 (Uncharacterized protein); PCANC_04721 (Mitogen-activated protein kinase); PCANC_10183 (Mitogen-activated protein kinase); PCANC_03642 (Protein kinase domain-containing protein); PCANC_05299 (Protein kinase domain-containing protein); PCANC_02000 (Uncharacterized protein); PCANC_03106 (Uncharacterized protein)
Activation of the AP-1 family of transcription factors, and Negative regulation of MAPK cascade: PCANC_27567 (Mitogen-activated protein kinase); PCANC_27479 (Uncharacterized protein); PCANC_27765 (BZIP domain-containing protein); PCANC_14681 (Uncharacterized protein); PCANC_06747 (Mitogen-activated protein kinase); PCANC_16257 (Protein kinase domain-containing protein); PCANC_14821 (Uncharacterized protein); PCANC_09141 (Protein kinase domain-containing protein); PCANC_27968 (Uncharacterized protein); PCANC_28356 (Uncharacterized protein); PCANC_23860 (Mitogen-activated protein kinase); PCANC_23357 (BZIP domain-containing protein); PCANC_19552 (BZIP domain-containing protein); PCANC_22814 (Uncharacterized protein); PCANC_17344 (Mitogen-activated protein kinase); PCANC_13172 (Uncharacterized protein); PCANC_04721 (Mitogen-activated protein kinase); PCANC_10183 (Mitogen-activated protein kinase); PCANC_02000 (Uncharacterized protein); PCANC_03106 (Uncharacterized protein)
Gastrin-CREB signalling pathway via PKC and MAPK, and Negative regulation of MAPK cascade: PCANC_27567 (Mitogen-activated protein kinase); PCANC_14681 (Uncharacterized protein); PCANC_06747 (Mitogen-activated protein kinase); PCANC_16257 (Protein kinase domain-containing protein); PCANC_14821 (Uncharacterized protein); PCANC_09141 (Protein kinase domain-containing protein); PCANC_27968 (Uncharacterized protein); PCANC_23860 (Mitogen-activated protein kinase); PCANC_22814 (Uncharacterized protein); PCANC_17344 (Mitogen-activated protein kinase); PCANC_13172 (Uncharacterized protein); PCANC_04721 (Mitogen-activated protein kinase); PCANC_02000 (Uncharacterized protein); PCANC_03106 (Uncharacterized protein)
MAPK3 (ERK1) activation, and Signalling to ERK5: PCANC_27567 (Mitogen-activated protein kinase); PCANC_06747 (Mitogen-activated protein kinase); PCANC_16257 (Protein kinase domain-containing protein); PCANC_14821 (Uncharacterized protein); PCANC_09141 (Protein kinase domain-containing protein); PCANC_22814 (Uncharacterized protein); PCANC_04721 (Mitogen-activated protein kinase); PCANC_02000 (Uncharacterized protein)
MAPK1 (ERK2) activation, and MAP kinase kinase kinase activity: PCANC_22096 (Protein kinase domain-containing protein); PCANC_17365 (Uncharacterized protein); PCANC_18005 (Protein kinase domain-containing protein); PCANC_08264 (Protein kinase domain-containing protein); PCANC_24251 (Protein kinase domain-containing protein); PCANC_26187 (Uncharacterized protein); PCANC_26981 (Uncharacterized protein); PCANC_20221 (SH3 domain-containing protein); PCANC_04557 (Protein kinase domain-containing protein); PCANC_08443 (Protein kinase domain-containing protein); PCANC_01541 (SH3 domain-containing protein)
MAPK1 (ERK2) activation, and Sho1, SH3 domain: PCANC_17365 (Uncharacterized protein); PCANC_26981 (Uncharacterized protein); PCANC_20221 (SH3 domain-containing protein); PCANC_04557 (Protein kinase domain-containing protein); PCANC_08443 (Protein kinase domain-containing protein)
Phosphorelay signal transduction system, and p38MAPK cascade: PCANC_12718 (Response regulatory domain-containing protein); PCANC_25167 (Response regulatory domain-containing protein); PCANC_16916 (Protein kinase domain-containing protein); PCANC_14339 (Response regulatory domain-containing protein); PCANC_21956 (Uncharacterized protein); PCANC_13568 (HPt domain-containing protein); PCANC_06813 (HSF_DOMAIN domain-containing protein); PCANC_10791 (Protein kinase domain-containing protein); PCANC_07597 (Response regulatory domain-containing protein); PCANC_15250 (Response regulatory domain-containing protein); PCANC_03476 (Response regulatory domain-containing protein); PCANC_04159 (HPt domain-containing protein)
Phosphorelay signal transduction system: PCANC_12718 (Response regulatory domain-containing protein); PCANC_25167 (Response regulatory domain-containing protein); PCANC_13568 (HPt domain-containing protein); PCANC_06813 (HSF_DOMAIN domain-containing protein); PCANC_15250 (Response regulatory domain-containing protein); PCANC_03476 (Response regulatory domain-containing protein); PCANC_04159 (HPt domain-containing protein)
Chk1/Chk2(Cds1) mediated inactivation of Cyclin B:Cdk1 complex, and G1/S DNA Damage Checkpoints: PCANC_21512 (Protein kinase domain-containing protein); PCANC_15665 (14_3_3 domain-containing protein); PCANC_13004 (Protein kinase domain-containing protein); PCANC_08665 (Rhodanese domain-containing protein); PCANC_20129 (Rhodanese domain-containing protein); PCANC_20136 (Rhodanese domain-containing protein); PCANC_05860 (Protein kinase domain-containing protein); PCANC_07544 (14_3_3 domain-containing protein); PCANC_03903 (Rhodanese domain-containing protein); PCANC_04808 (Rhodanese domain-containing protein); PCANC_04817 (Rhodanese domain-containing protein); PCANC_01735 (14_3_3 domain-containing protein); PCANC_01114 (Protein kinase domain-containing protein)
Chk1/Chk2(Cds1) mediated inactivation of Cyclin B:Cdk1 complex, and Transcriptional Regulation by E2F6: PCANC_13004 (Protein kinase domain-containing protein); PCANC_08665 (Rhodanese domain-containing protein); PCANC_20136 (Rhodanese domain-containing protein); PCANC_05860 (Protein kinase domain-containing protein); PCANC_07544 (14_3_3 domain-containing protein); PCANC_03903 (Rhodanese domain-containing protein); PCANC_04817 (Rhodanese domain-containing protein); PCANC_01114 (Protein kinase domain-containing protein)
Chk1/Chk2(Cds1) mediated inactivation of Cyclin B:Cdk1 complex: PCANC_21512 (Protein kinase domain-containing protein); PCANC_15665 (14_3_3 domain-containing protein); PCANC_20129 (Rhodanese domain-containing protein); PCANC_04808 (Rhodanese domain-containing protein); PCANC_01735 (14_3_3 domain-containing protein)
Mixed, incl. GTPase complex, and G alpha (z) signalling events: PCANC_24892 (Uncharacterized protein); PCANC_19356 (Uncharacterized protein); PCANC_16106 (Uncharacterized protein); PCANC_15418 (Uncharacterized protein); PCANC_17938 (Uncharacterized protein); PCANC_12571 (Uncharacterized protein); PCANC_08273 (Uncharacterized protein); PCANC_12805 (Uncharacterized protein); PCANC_00796 (Uncharacterized protein); PCANC_13878 (G protein gamma domain-containing protein); PCANC_26587 (Uncharacterized protein); PCANC_14842 (Uncharacterized protein); PCANC_00023 (Uncharacterized protein); PCANC_16763 (Uncharacterized protein); PCANC_11048 (Uncharacterized protein); PCANC_22126 (RING-type domain-containing protein); PCANC_13237 (Uncharacterized protein); PCANC_06026 (Uncharacterized protein); PCANC_06024 (Uncharacterized protein); PCANC_06061 (Uncharacterized protein); PCANC_11477 (Uncharacterized protein); PCANC_06453 (Uncharacterized protein); PCANC_07046 (Uncharacterized protein); PCANC_04690 (RING-type domain-containing protein)
GTPase complex, and G alpha (z) signalling events: PCANC_24892 (Uncharacterized protein); PCANC_19356 (Uncharacterized protein); PCANC_15418 (Uncharacterized protein); PCANC_17938 (Uncharacterized protein); PCANC_12571 (Uncharacterized protein); PCANC_08273 (Uncharacterized protein); PCANC_00796 (Uncharacterized protein); PCANC_13878 (G protein gamma domain-containing protein); PCANC_26587 (Uncharacterized protein); PCANC_14842 (Uncharacterized protein); PCANC_00023 (Uncharacterized protein); PCANC_11048 (Uncharacterized protein); PCANC_22126 (RING-type domain-containing protein); PCANC_06026 (Uncharacterized protein); PCANC_06024 (Uncharacterized protein); PCANC_06061 (Uncharacterized protein); PCANC_07046 (Uncharacterized protein); PCANC_04690 (RING-type domain-containing protein)
G protein alpha subunit, and G alpha (z) signalling events: PCANC_15418 (Uncharacterized protein); PCANC_17938 (Uncharacterized protein); PCANC_12571 (Uncharacterized protein); PCANC_26587 (Uncharacterized protein); PCANC_14842 (Uncharacterized protein); PCANC_00023 (Uncharacterized protein); PCANC_11048 (Uncharacterized protein); PCANC_22126 (RING-type domain-containing protein); PCANC_06026 (Uncharacterized protein); PCANC_06024 (Uncharacterized protein); PCANC_06061 (Uncharacterized protein); PCANC_07046 (Uncharacterized protein)
G protein alpha subunit, and Nucleotide cyclase: PCANC_15418 (Uncharacterized protein); PCANC_17938 (Uncharacterized protein); PCANC_14842 (Uncharacterized protein); PCANC_00023 (Uncharacterized protein); PCANC_06024 (Uncharacterized protein)
Mixed, incl. TOR complex, and Peptidyl-serine phosphorylation: PCANC_28852 (Protein kinase domain-containing protein); PCANC_26245 (Uncharacterized protein); PCANC_26299 (Protein kinase domain-containing protein); PCANC_01480 (Uncharacterized protein); PCANC_24491 (Rap-GAP domain-containing protein); PCANC_25176 (Aa_trans domain-containing protein); PCANC_22287 (Protein kinase domain-containing protein); PCANC_20033 (Raptor_N domain-containing protein); PCANC_20034 (WD_REPEATS_REGION domain-containing protein); PCANC_17396 (Uncharacterized protein); PCANC_17126 (Non-specific serine/threonine protein kinase); PCANC_17530 (RICTOR_N domain-containing protein); PCANC_15948 (Uncharacterized protein); PCANC_07695 (Protein kinase domain-containing protein); PCANC_17079 (Zn(2)-C6 fungal-type domain-containing protein); PCANC_09966 (WD_REPEATS_REGION domain-containing protein); PCANC_03800 (Protein kinase domain-containing protein); PCANC_02913 (Flavin_Reduct domain-containing protein); PCANC_05291 (Uncharacterized protein); PCANC_14991 (Non-specific serine/threonine protein kinase); PCANC_25629 (Protein kinase domain-containing protein); PCANC_24811 (Uncharacterized protein); PCANC_16277 (Uncharacterized protein); PCANC_21591 (Uncharacterized protein); PCANC_19490 (Rap-GAP domain-containing protein); PCANC_18310 (WD_REPEATS_REGION domain-containing protein); PCANC_19443 (Protein kinase domain-containing protein); PCANC_19007 (Uncharacterized protein); PCANC_18066 (Protein kinase domain-containing protein); PCANC_09161 (Non-specific serine/threonine protein kinase); PCANC_13718 (Uncharacterized protein); PCANC_06214 (Uncharacterized protein); PCANC_08098 (RICTOR_N domain-containing protein); PCANC_08110 (Protein kinase domain-containing protein); PCANC_10631 (WD_REPEATS_REGION domain-containing protein); PCANC_11903 (Non-specific serine/threonine protein kinase); PCANC_04998 (Uncharacterized protein); PCANC_04760 (Uncharacterized protein); PCANC_07694 (Uncharacterized protein); PCANC_11359 (Aa_trans domain-containing protein); PCANC_06154 (Uncharacterized protein); PCANC_04281 (Uncharacterized protein); PCANC_04932 (Serine/threonine-protein kinase TOR); PCANC_04746 (Non-specific serine/threonine protein kinase); PCANC_04764 (Uncharacterized protein); PCANC_02763 (AMPK1_CBM domain-containing protein); PCANC_02503 (Protein kinase domain-containing protein); PCANC_02783 (Aa_trans domain-containing protein); PCANC_04148 (Zn(2)-C6 fungal-type domain-containing protein); PCANC_00683 (Uncharacterized protein); PCANC_00291 (Uncharacterized protein)
Mixed, incl. TOR complex, and Peptidyl-serine phosphorylation: PCANC_28852 (Protein kinase domain-containing protein); PCANC_26245 (Uncharacterized protein); PCANC_26299 (Protein kinase domain-containing protein); PCANC_01480 (Uncharacterized protein); PCANC_24491 (Rap-GAP domain-containing protein); PCANC_25176 (Aa_trans domain-containing protein); PCANC_22287 (Protein kinase domain-containing protein); PCANC_20033 (Raptor_N domain-containing protein); PCANC_20034 (WD_REPEATS_REGION domain-containing protein); PCANC_17396 (Uncharacterized protein); PCANC_17126 (Non-specific serine/threonine protein kinase); PCANC_17530 (RICTOR_N domain-containing protein); PCANC_15948 (Uncharacterized protein); PCANC_07695 (Protein kinase domain-containing protein); PCANC_09966 (WD_REPEATS_REGION domain-containing protein); PCANC_03800 (Protein kinase domain-containing protein); PCANC_02913 (Flavin_Reduct domain-containing protein); PCANC_05291 (Uncharacterized protein); PCANC_14991 (Non-specific serine/threonine protein kinase); PCANC_25629 (Protein kinase domain-containing protein); PCANC_24811 (Uncharacterized protein); PCANC_16277 (Uncharacterized protein); PCANC_21591 (Uncharacterized protein); PCANC_19490 (Rap-GAP domain-containing protein); PCANC_18310 (WD_REPEATS_REGION domain-containing protein); PCANC_19443 (Protein kinase domain-containing protein); PCANC_19007 (Uncharacterized protein); PCANC_09161 (Non-specific serine/threonine protein kinase); PCANC_13718 (Uncharacterized protein); PCANC_08098 (RICTOR_N domain-containing protein); PCANC_08110 (Protein kinase domain-containing protein); PCANC_10631 (WD_REPEATS_REGION domain-containing protein); PCANC_11903 (Non-specific serine/threonine protein kinase); PCANC_04998 (Uncharacterized protein); PCANC_07694 (Uncharacterized protein); PCANC_04281 (Uncharacterized protein); PCANC_04932 (Serine/threonine-protein kinase TOR); PCANC_04764 (Uncharacterized protein); PCANC_02763 (AMPK1_CBM domain-containing protein); PCANC_02503 (Protein kinase domain-containing protein); PCANC_02783 (Aa_trans domain-containing protein); PCANC_04148 (Zn(2)-C6 fungal-type domain-containing protein); PCANC_00683 (Uncharacterized protein); PCANC_00291 (Uncharacterized protein)
Mixed, incl. TOR complex, and AGC-kinase, C-terminal: PCANC_28852 (Protein kinase domain-containing protein); PCANC_26245 (Uncharacterized protein); PCANC_26299 (Protein kinase domain-containing protein); PCANC_01480 (Uncharacterized protein); PCANC_24491 (Rap-GAP domain-containing protein); PCANC_22287 (Protein kinase domain-containing protein); PCANC_20033 (Raptor_N domain-containing protein); PCANC_20034 (WD_REPEATS_REGION domain-containing protein); PCANC_17396 (Uncharacterized protein); PCANC_17126 (Non-specific serine/threonine protein kinase); PCANC_17530 (RICTOR_N domain-containing protein); PCANC_15948 (Uncharacterized protein); PCANC_07695 (Protein kinase domain-containing protein); PCANC_09966 (WD_REPEATS_REGION domain-containing protein); PCANC_03800 (Protein kinase domain-containing protein); PCANC_02913 (Flavin_Reduct domain-containing protein); PCANC_05291 (Uncharacterized protein); PCANC_14991 (Non-specific serine/threonine protein kinase); PCANC_24811 (Uncharacterized protein); PCANC_16277 (Uncharacterized protein); PCANC_21591 (Uncharacterized protein); PCANC_19490 (Rap-GAP domain-containing protein); PCANC_18310 (WD_REPEATS_REGION domain-containing protein); PCANC_19007 (Uncharacterized protein); PCANC_13718 (Uncharacterized protein); PCANC_08098 (RICTOR_N domain-containing protein); PCANC_08110 (Protein kinase domain-containing protein); PCANC_10631 (WD_REPEATS_REGION domain-containing protein); PCANC_11903 (Non-specific serine/threonine protein kinase); PCANC_04998 (Uncharacterized protein); PCANC_07694 (Uncharacterized protein); PCANC_04932 (Serine/threonine-protein kinase TOR); PCANC_04764 (Uncharacterized protein); PCANC_02763 (AMPK1_CBM domain-containing protein); PCANC_02503 (Protein kinase domain-containing protein); PCANC_02783 (Aa_trans domain-containing protein); PCANC_00683 (Uncharacterized protein); PCANC_00291 (Uncharacterized protein)
Mixed, incl. TOR complex, and AKT phosphorylates targets in the nucleus: PCANC_26245 (Uncharacterized protein); PCANC_26299 (Protein kinase domain-containing protein); PCANC_01480 (Uncharacterized protein); PCANC_24491 (Rap-GAP domain-containing protein); PCANC_20033 (Raptor_N domain-containing protein); PCANC_20034 (WD_REPEATS_REGION domain-containing protein); PCANC_17396 (Uncharacterized protein); PCANC_17126 (Non-specific serine/threonine protein kinase); PCANC_17530 (RICTOR_N domain-containing protein); PCANC_15948 (Uncharacterized protein); PCANC_07695 (Protein kinase domain-containing protein); PCANC_09966 (WD_REPEATS_REGION domain-containing protein); PCANC_02913 (Flavin_Reduct domain-containing protein); PCANC_05291 (Uncharacterized protein); PCANC_14991 (Non-specific serine/threonine protein kinase); PCANC_24811 (Uncharacterized protein); PCANC_16277 (Uncharacterized protein); PCANC_21591 (Uncharacterized protein); PCANC_19490 (Rap-GAP domain-containing protein); PCANC_18310 (WD_REPEATS_REGION domain-containing protein); PCANC_13718 (Uncharacterized protein); PCANC_08098 (RICTOR_N domain-containing protein); PCANC_08110 (Protein kinase domain-containing protein); PCANC_10631 (WD_REPEATS_REGION domain-containing protein); PCANC_11903 (Non-specific serine/threonine protein kinase); PCANC_04998 (Uncharacterized protein); PCANC_04932 (Serine/threonine-protein kinase TOR); PCANC_04764 (Uncharacterized protein); PCANC_02763 (AMPK1_CBM domain-containing protein); PCANC_02783 (Aa_trans domain-containing protein); PCANC_00683 (Uncharacterized protein); PCANC_00291 (Uncharacterized protein)
TOR complex, and Choline kinase activity: PCANC_26245 (Uncharacterized protein); PCANC_26299 (Protein kinase domain-containing protein); PCANC_20033 (Raptor_N domain-containing protein); PCANC_20034 (WD_REPEATS_REGION domain-containing protein); PCANC_17396 (Uncharacterized protein); PCANC_17530 (RICTOR_N domain-containing protein); PCANC_15948 (Uncharacterized protein); PCANC_09966 (WD_REPEATS_REGION domain-containing protein); PCANC_14991 (Non-specific serine/threonine protein kinase); PCANC_24811 (Uncharacterized protein); PCANC_16277 (Uncharacterized protein); PCANC_18310 (WD_REPEATS_REGION domain-containing protein); PCANC_04998 (Uncharacterized protein); PCANC_04932 (Serine/threonine-protein kinase TOR); PCANC_04764 (Uncharacterized protein); PCANC_00683 (Uncharacterized protein); PCANC_00291 (Uncharacterized protein)
TOR complex, and AKT phosphorylates targets in the nucleus: PCANC_26245 (Uncharacterized protein); PCANC_20033 (Raptor_N domain-containing protein); PCANC_20034 (WD_REPEATS_REGION domain-containing protein); PCANC_17396 (Uncharacterized protein); PCANC_09966 (WD_REPEATS_REGION domain-containing protein); PCANC_14991 (Non-specific serine/threonine protein kinase); PCANC_24811 (Uncharacterized protein); PCANC_16277 (Uncharacterized protein); PCANC_04998 (Uncharacterized protein); PCANC_04932 (Serine/threonine-protein kinase TOR); PCANC_00683 (Uncharacterized protein); PCANC_00291 (Uncharacterized protein)
TORC2 complex: PCANC_14991 (Non-specific serine/threonine protein kinase); PCANC_24811 (Uncharacterized protein); PCANC_16277 (Uncharacterized protein); PCANC_04932 (Serine/threonine-protein kinase TOR); PCANC_00683 (Uncharacterized protein)
Mixed, incl. Energy dependent regulation of mTOR by LKB1-AMPK, and RagC/D: PCANC_01480 (Uncharacterized protein); PCANC_24491 (Rap-GAP domain-containing protein); PCANC_02913 (Flavin_Reduct domain-containing protein); PCANC_05291 (Uncharacterized protein); PCANC_21591 (Uncharacterized protein); PCANC_19490 (Rap-GAP domain-containing protein); PCANC_13718 (Uncharacterized protein); PCANC_08110 (Protein kinase domain-containing protein); PCANC_10631 (WD_REPEATS_REGION domain-containing protein); PCANC_11903 (Non-specific serine/threonine protein kinase); PCANC_02763 (AMPK1_CBM domain-containing protein); PCANC_02783 (Aa_trans domain-containing protein)
Energy dependent regulation of mTOR by LKB1-AMPK, and GDP binding: PCANC_24491 (Rap-GAP domain-containing protein); PCANC_02913 (Flavin_Reduct domain-containing protein); PCANC_05291 (Uncharacterized protein); PCANC_13718 (Uncharacterized protein); PCANC_08110 (Protein kinase domain-containing protein); PCANC_02763 (AMPK1_CBM domain-containing protein)
Mixed, incl. RagC/D, and Tuberin: PCANC_01480 (Uncharacterized protein); PCANC_21591 (Uncharacterized protein); PCANC_19490 (Rap-GAP domain-containing protein); PCANC_10631 (WD_REPEATS_REGION domain-containing protein); PCANC_02783 (Aa_trans domain-containing protein)
Mixed, incl. PDPK1 family, and Negative regulation of glycogen metabolic process: PCANC_28852 (Protein kinase domain-containing protein); PCANC_22287 (Protein kinase domain-containing protein); PCANC_03800 (Protein kinase domain-containing protein); PCANC_19007 (Uncharacterized protein); PCANC_07694 (Uncharacterized protein); PCANC_02503 (Protein kinase domain-containing protein)
Mixed, incl. PKA activation, and MASTL Facilitates Mitotic Progression: PCANC_25745 (Uncharacterized protein); PCANC_23521 (Uncharacterized protein); PCANC_27266 (Uncharacterized protein); PCANC_00066 (Uncharacterized protein); PCANC_16092 (Uncharacterized protein); PCANC_16954 (Uncharacterized protein); PCANC_04089 (Protein kinase domain-containing protein); PCANC_12725 (Uncharacterized protein); PCANC_12817 (Uncharacterized protein); PCANC_19367 (Uncharacterized protein); PCANC_27186 (Uncharacterized protein); PCANC_20786 (Uncharacterized protein); PCANC_17640 (Uncharacterized protein); PCANC_13573 (Uncharacterized protein); PCANC_13575 (Non-specific serine/threonine protein kinase); PCANC_13814 (Uncharacterized protein); PCANC_06209 (Uncharacterized protein); PCANC_11499 (Uncharacterized protein); PCANC_08583 (ApbA_C domain-containing protein); PCANC_11575 (Uncharacterized protein); PCANC_07724 (Uncharacterized protein); PCANC_07726 (Uncharacterized protein); PCANC_04424 (Uncharacterized protein); PCANC_04259 (Uncharacterized protein); PCANC_03035 (Uncharacterized protein); PCANC_02215 (Uncharacterized protein); PCANC_03481 (Uncharacterized protein); PCANC_02407 (Lysophospholipase NTE1); PCANC_01374 (Non-specific serine/threonine protein kinase); PCANC_00715 (Uncharacterized protein)
